Pantothenate and CoA biosynthesis in Chelativorans sp. BNC1
Subsystem of KBase model GCF_000014245.1, a genome-scale metabolic model of Chelativorans sp. BNC1. It holds 11 reactions and 12 genes.
The model file names no subsystems; reactions are grouped by the subsystem or pathway that their identifiers have in BiGG, VMH, KEGG or MetaCyc, so a group may be only a fragment of its pathway.

- CoA + apo-ACP ⇌ Adenosine 3-5-bisphosphate + ACP in the cytosol. CoA:apo-[acyl-carrier-protein] pantetheinephosphotransferase (EC 2.7.8.-, 2.7.8.7), encoded by MESO_RS06485. KEGG R01625.
- ATP + PAN ⇌ ADP + H+ + 4-phosphopantothenate in the cytosol. ATP:pantothenate 4'-phosphotransferase (EC 2.7.1.33), encoded by MESO_RS19465. KEGG R03018.
- CTP + L-Cysteine + 4-phosphopantothenate → PPi + CMP + 2 H+ + (R)-4'-Phosphopantothenoyl-L-cysteine in the cytosol. (R)-4'-Phosphopantothenate:L-cysteine ligase (EC 6.3.2.5), encoded by MESO_RS22280. KEGG R04231.
- H+ + (R)-4'-Phosphopantothenoyl-L-cysteine → CO2 + Phosphopantetheine in the cytosol. N-[(R)-4'-Phosphopantothenoyl]-L-cysteine carboxy-lyase (EC 4.1.1.36), encoded by MESO_RS22280. KEGG R03269.
- ATP + Phosphopantetheine ⇌ PPi + Dephospho-CoA in the cytosol. ATP:pantetheine-4'-phosphate adenylyltransferase (EC 2.7.7.3), encoded by MESO_RS08865. KEGG R03035.
- ATP + Dephospho-CoA → ADP + CoA + H+ in the cytosol. ATP:dephospho-CoA 3'-phosphotransferase (EC 2.7.1.24), encoded by MESO_RS19380. KEGG R00130.
- ATP + L-Cysteine + 4-phosphopantothenate → PPi + AMP + 2 H+ + (R)-4'-Phosphopantothenoyl-L-cysteine in the cytosol. (R)-4'-Phosphopantothenate:L-cysteine ligase (EC 6.3.2.5, 6.3.2.51), encoded by MESO_RS22280. KEGG R04230.
- NADP + Pantoate ⇌ NADPH + H+ + 2-Dehydropantoate in the cytosol. (R)-Pantoate:NADP+ 2-oxidoreductase (EC 1.1.1.169), encoded by MESO_RS09340. KEGG R02472.
- H2O + 3-Methyl-2-oxobutanoate + 5-10-Methylenetetrahydrofolate ⇌ Tetrahydrofolate + 2-Dehydropantoate in the cytosol. 5,10-Methylenetetrahydrofolate:3-methyl-2-oxobutanoate hydroxymethyltransferase (EC 2.1.2.11), encoded by MESO_RS14755. KEGG R01226.
- NADPH + H+ + ALCTT ⇌ NADP + 2,3-Dihydroxy-isovalerate in the cytosol. 2,3-Dihydroxy-3-methylbutanoate:NADP+ oxidoreductase (isomerizing) (EC 1.1.1.86), encoded by MESO_RS09340. KEGG R03051.
- 2,3-Dihydroxy-isovalerate → H2O + 3-Methyl-2-oxobutanoate in the cytosol. 2,3-Dihydroxy-3-methylbutanoate hydro-lyase (EC 4.2.1.9), encoded by MESO_RS23095 and MESO_RS20775 and MESO_RS15275 and MESO_RS22625 and MESO_RS10310. KEGG R01209.

Genes: MESO_RS22280, MESO_RS23095, MESO_RS20775, MESO_RS15275, MESO_RS22625, MESO_RS10310, MESO_RS19380, MESO_RS08865, MESO_RS06485, MESO_RS19465, MESO_RS09340, MESO_RS14755